Galactose metabolism in Leucosporidium creatinivorum

Class: Carbohydrate metabolism. Proteins placed by automatic annotation (unreviewed entries).

Member: galactokinase (EC 2.7.1.6). Genes: BCR35DRAFT_298916 (A0A1Y2G3X6)
  alpha-D-galactose + ATP = alpha-D-galactose 1-phosphate + ADP + H(+) [RHEA:13553]
Member: UDP-glucose--hexose-1-phosphate uridylyltransferase (EC 2.7.7.12). Genes: BCR35DRAFT_335778 (A0A1Y2D5A2), BCR35DRAFT_310324 (A0A1Y2D5A9)
  alpha-D-galactose 1-phosphate + UDP-alpha-D-glucose = alpha-D-glucose 1-phosphate + UDP-alpha-D-galactose [RHEA:13989]
Member: UDP-glucose 4-epimerase (EC 5.1.3.2). Genes: BCR35DRAFT_301060 (A0A1Y2FXI3)
  UDP-alpha-D-glucose = UDP-alpha-D-galactose [RHEA:22168]
